Cofactor and Prosthetic Group Biosynthesis in Kordia zhangzhouensis MCCC 1A00726
Subsystem of EMBL GEMs Kordia zhangzhouensis MCCC 1A00726, a genome-scale metabolic model of Kordia zhangzhouensis MCCC 1A00726. It holds 109 reactions and 90 genes.
The model file names no subsystems; reactions are grouped by the subsystem or pathway that their identifiers have in BiGG, VMH, KEGG or MetaCyc, so a group may be only a fragment of its pathway.

reaction | equation | compartment | EC | gene rule | PMID
ADCS: 4-amino-4-deoxychorismate synthase | Chorismate + L-Glutamine → 4-amino-4-deoxychorismate + L-Glutamate | cytosol | 2.6.1.85 | WP_046743560.1 and WP_046744667.1 | -
ADCL: 4-aminobenzoate synthase | 4-amino-4-deoxychorismate → 4-Aminobenzoate + H+ + Pyruvate | cytosol | 4.1.3.38 | WP_082106763.1 | -
DHPS2: Dihydropteroate synthase | 4-Aminobenzoate + 6-hydroxymethyl-dihydropterin pyrophosphate → Dihydropteroate + Diphosphate | cytosol | 2.5.1.15 | WP_082106808.1 | -
DHFS: Dihydrofolate synthase | ATP + Dihydropteroate + L-Glutamate → ADP + 7,8-Dihydrofolate + H+ + Phosphate | cytosol | 6.3.2.17 | WP_046745189.1 | -
DHFR: Dihydrofolate reductase | 7,8-Dihydrofolate + H+ + Nicotinamide adenine dinucleotide phosphate - reduced ⇌ Nicotinamide adenine dinucleotide phosphate + 5,6,7,8-Tetrahydrofolate | cytosol | 1.5.1.3 | WP_046743807.1 | -
DXPS: 1-deoxy-D-xylulose 5-phosphate synthase | Glyceraldehyde 3-phosphate + H+ + Pyruvate → CO2 + 1-deoxy-D-xylulose 5-phosphate | cytosol | 2.2.1.7 | WP_046745684.1 | -
PDX5PS: Pyridoxine 5'-phosphate synthase | 1-deoxy-D-xylulose 5-phosphate + Nicotinamide adenine dinucleotide + O-Phospho-4-hydroxy-L-threonine → CO2 + H+ + 2 H2O + Nicotinamide adenine dinucleotide - reduced + Pyridoxine 5'-phosphate + Phosphate | cytosol | - | WP_046743412.1 or (WP_046743412.1 and WP_046743877.1) | -
PDX5POi: Pyridoxine 5'-phosphate oxidase | O2 + Pyridoxine 5'-phosphate → Hydrogen peroxide + Pyridoxal 5'-phosphate | cytosol | 1.4.3.5 | WP_046745810.1 or WP_046745824.1 | -
ALATA_D2: D-alanine transaminase | D-Alanine + Pyridoxal 5'-phosphate → Pyridoxamine 5'-phosphate + Pyruvate | cytosol | - | WP_046745493.1 | -
HYPOE: Hypothetical enyme | H2O + Pyridoxamine 5'-phosphate → Phosphate + Pyridoxamine | cytosol | 3.1.3.74 | - | -
PYAM5PO: Pyridoxamine 5'-phosphate oxidase | H2O + O2 + Pyridoxamine 5'-phosphate → Hydrogen peroxide + Ammonium + Pyridoxal 5'-phosphate | cytosol | 1.4.3.5 | WP_046745810.1 or WP_046745824.1 | -
ALATA_L2: Alanine transaminase | L-Alanine + Pyridoxal 5'-phosphate → Pyridoxamine 5'-phosphate + Pyruvate | cytosol | - | WP_046745493.1 | -
GLUCYS: Gamma-glutamylcysteine synthetase | ATP + L-Cysteine + L-Glutamate → ADP + Gamma-L-Glutamyl-L-cysteine + H+ + Phosphate | cytosol | 6.3.2.2 | - | -
GTHS: Glutathione synthetase | ATP + Gamma-L-Glutamyl-L-cysteine + Glycine → ADP + Reduced glutathione + H+ + Phosphate | cytosol | 6.3.2.3 | WP_082106759.1 | -
GLUTRS: Glutamyl-tRNA synthetase | ATP + L-Glutamate + TRNA (Glu) → AMP + L-Glutamyl-tRNA(Glu) + Diphosphate | cytosol | 6.1.1.24 | WP_046743456.1 | -
GLUTRR: Glutamyl-tRNA reductase | L-Glutamyl-tRNA(Glu) + H+ + Nicotinamide adenine dinucleotide phosphate - reduced → L-Glutamate 1-semialdehyde + Nicotinamide adenine dinucleotide phosphate + TRNA (Glu) | cytosol | 1.2.1.70 | WP_046745713.1 | -
G1SAT: Glutamate-1-semialdehyde aminotransferase | L-Glutamate 1-semialdehyde ⇌ 5-Amino-4-oxopentanoate | cytosol | 5.4.3.8 | WP_046746243.1 or WP_052752823.1 | -
PPBNGS: Porphobilinogen synthase | 2 5-Amino-4-oxopentanoate → H+ + 2 H2O + Porphobilinogen | cytosol | 4.2.1.24 | WP_046745723.1 | -
HMBS: Hydroxymethylbilane synthase | H2O + 4 Porphobilinogen → Hydroxymethylbilane + 4 Ammonium | cytosol | 4.3.1.8 | WP_046745714.1 | -
UPP3S: Uroporphyrinogen-III synthase | Hydroxymethylbilane → H2O + Uroporphyrinogen III | cytosol | 4.2.1.75 | WP_046743775.1 | -
UPP3MT: Uroporphyrinogen methyltransferase | 2 S-Adenosyl-L-methionine + Uroporphyrinogen III → 2 S-Adenosyl-L-homocysteine + Dihydrosirohydrochlorin + H+ | cytosol | 2.1.1.107 | WP_046743774.1 or WP_046743775.1 | -
SHCHD2: Sirohydrochlorin dehydrogenase (NAD) | Dihydrosirohydrochlorin + Nicotinamide adenine dinucleotide → H+ + Nicotinamide adenine dinucleotide - reduced + Sirohydrochlorin | cytosol | 1.3.1.76 | WP_046743774.1 or WP_046743775.1 | -
SHCHF: Sirohydrochlorin ferrochelatase | Fe2+ + Sirohydrochlorin → 3 H+ + Siroheme | cytosol | 4.99.1.4 | WP_046743774.1 or WP_046743775.1 | -
UPPDC1: Uroporphyrinogen decarboxylase (uroporphyrinogen III) | 4 H+ + Uroporphyrinogen III → 4 CO2 + Coproporphyrinogen III | cytosol | 4.1.1.37 | WP_046745715.1 | -
CPPPGO: Coproporphyrinogen oxidase (O2 required) | Coproporphyrinogen III + 2 H+ + O2 → 2 CO2 + 2 H2O + Protoporphyrinogen IX | cytosol | 1.3.3.3 | WP_046743833.1 or WP_046745719.1 | -
PPPGO: Protoporphyrinogen oxidase (aerobic) | 1.5 O2 + Protoporphyrinogen IX → 3 H2O + Protoporphyrin | cytosol | 1.3.3.4 | WP_046745414.1 or WP_046745708.1 | -
FCLT: Ferrochelatase | Fe2+ + Protoporphyrin → 2 H+ + Protoheme | cytosol | 4.99.1.1 | WP_046745745.1 | -
HEMEOS: Heme O synthase | Farnesyl diphosphate + H2O + Protoheme → Heme O + Diphosphate | cytosol | 2.5.1.- | WP_046743907.1 | -
CPPPGO2: Oxygen Independent coproporphyrinogen-III oxidase | 2 S-Adenosyl-L-methionine + Coproporphyrinogen III → 2 CO2 + 2 5'-Deoxyadenosine + 2 L-Methionine + Protoporphyrinogen IX | cytosol | 1.3.99.22 | WP_046743152.1 | -
5DOAN: 5'-deoxyadenosine nuclosidase | 5'-Deoxyadenosine + H2O → 5'-deoxyribose + Adenine | cytosol | - | - | -
OHPBAT: O-Phospho-4-hydroxy-L-threonine:2-oxoglutarate aminotransferase | L-Glutamate + 2-Oxo-3-hydroxy-4-phosphobutanoate ⇌ 2-Oxoglutarate + O-Phospho-4-hydroxy-L-threonine | cytosol | 2.6.1.52 | - | -
OXGDC2: 2-oxoglutarate decarboxylase | 2-Oxoglutarate + H+ + Thiamine diphosphate → CO2 + Succinate semialdehyde-thiamin diphosphate anion | cytosol | 4.1.1.71 | - | -
SHCHCS2: 2-succinyl-6-hydroxy-2,4-cyclohexadiene 1-carboxylate synthase | Isochorismate + Succinate semialdehyde-thiamin diphosphate anion → 2-Succinyl-6-hydroxy-2,4-cyclohexadiene-1-carboxylate + Pyruvate + Thiamine diphosphate | cytosol | - | WP_046744844.1 | -
SUCBZS: O-succinylbenzoate-CoA synthase | 2-Succinyl-6-hydroxy-2,4-cyclohexadiene-1-carboxylate → H2O + O-Succinylbenzoate | cytosol | 4.2.1.113 | WP_046745135.1 | -
SUCBZL: O-succinylbenzoate-CoA ligase | ATP + Coenzyme A + O-Succinylbenzoate → AMP + Diphosphate + O-Succinylbenzoyl-CoA | cytosol | 6.2.1.26 | WP_046744827.1 | -
NPHS: Naphthoate synthase | O-Succinylbenzoyl-CoA → Coenzyme A + 1,4-Dihydroxy-2-naphthoate | cytosol | 4.1.3.36 | WP_046744838.1 | -
DHNAOT: 1,4-dihydroxy-2-naphthoate octaprenyltransferase | 1,4-Dihydroxy-2-naphthoate + All-trans-Octaprenyl diphosphate → 2-Demethylmenaquinone 8 + CO2 + H+ + Diphosphate | cytosol | - | WP_046744835.1 | -
DHNAOT4: 1,4-dihydroxy-2-naphthoate octaprenyltransferase | 1,4-Dihydroxy-2-naphthoate + H+ + All-trans-Octaprenyl diphosphate → 2-Demethylmenaquinol 8 + CO2 + Diphosphate | cytosol | 2.5.1.74 | WP_046744835.1 | -
AMMQLT8: S-adenosylmethione:2-demthylmenaquinole methyltransferase (menaquinone 8) | 2-Demethylmenaquinol 8 + S-Adenosyl-L-methionine → S-Adenosyl-L-homocysteine + H+ + Menaquinol 8 | cytosol | 2.1.1.163 | WP_046742992.1 or WP_046743671.1 | -
4HTHRS: 4-Hydroxy-L-threonine synthase | H2O + O-Phospho-4-hydroxy-L-threonine → 4-Hydroxy-L-threonine + Phosphate | cytosol | 4.2.3.1 | WP_046745821.1 | -
4HTHRK: 4-Hydroxy-L-threonine kinase | 4-Hydroxy-L-threonine + ATP → ADP + H+ + O-Phospho-4-hydroxy-L-threonine | cytosol | 2.7.1 | WP_046745822.1 | -
ASP1DC: Aspartate 1-decarboxylase | L-Aspartate + H+ → Beta-Alanine + CO2 | cytosol | 4.1.1.15 | WP_046743117.1 | -
PANTS: Pantothenate synthase | Beta-Alanine + ATP + (R)-Pantoate → AMP + H+ + (R)-Pantothenate + Diphosphate | cytosol | 6.3.2.1 | WP_046743116.1 | -
PNTK: Pantothenate kinase | ATP + (R)-Pantothenate → D-4'-Phosphopantothenate + ADP + H+ | cytosol | 2.7.1.33 | WP_046742975.1 or WP_046744259.1 | -
PPNCL2: Phosphopantothenate-cysteine ligase | D-4'-Phosphopantothenate + CTP + L-Cysteine → N-((R)-4-Phosphopantothenoyl)-L-cysteine + CMP + H+ + Diphosphate | cytosol | 6.3.2.5 | WP_046745451.1 | -
PPCDC: Phosphopantothenoylcysteine decarboxylase | N-((R)-4-Phosphopantothenoyl)-L-cysteine + H+ → CO2 + Pantetheine 4'-phosphate | cytosol | 4.1.1.36 | WP_046745451.1 | -
PTPATi: Pantetheine-phosphate adenylyltransferase | ATP + H+ + Pantetheine 4'-phosphate → Dephospho-CoA + Diphosphate | cytosol | 2.7.7.3 | WP_046743575.1 | -
DPCOAK: Dephospho-CoA kinase | ATP + Dephospho-CoA → ADP + Coenzyme A + H+ | cytosol | 2.7.1.24 | WP_046745459.1 | -
ASPO6: L-aspartate oxidase | L-Aspartate + O2 → H+ + Hydrogen peroxide + Iminoaspartate | cytosol | 1.4.3.16 | - | -
QULNS: Quinolinate synthase | Dihydroxyacetone phosphate + Iminoaspartate → 2 H2O + Phosphate + Quinolinate | cytosol | 2.5.1.72 | - | -
NNDPR: Nicotinate-nucleotide diphosphorylase (carboxylating) | 2 H+ + 5-Phospho-alpha-D-ribose 1-diphosphate + Quinolinate → CO2 + Nicotinate D-ribonucleotide + Diphosphate | cytosol | 2.4.2.19 | WP_046744930.1 | -
BTS2: Biotin synthase (ala-L producing) | L-Cysteine + Dethiobiotin → L-Alanine + Biotin + 2 H+ | cytosol | - | WP_046743094.1 | -
BTS3r: Biotin synthase | Dethiobiotin + 2 Sulfur ⇌ Biotin + Hydrogen sulfide | cytosol | 2.8.1.6 | - | -
BTS4: Biotin synthase | S-Adenosyl-L-methionine + Dethiobiotin + Sulfur → Biotin + 5'-Deoxyadenosine + H+ + L-Methionine | cytosol | 2.8.1.6 | WP_046743094.1 | -
DB4PS: 3,4-Dihydroxy-2-butanone-4-phosphate synthase | D-Ribulose 5-phosphate → 3,4-dihydroxy-2-butanone 4-phosphate + Formate + H+ | cytosol | 4.1.99.12 | WP_046744491.1 | -
RBFSa: Riboflavin synthase | 4-(1-D-Ribitylamino)-5-aminouracil + 3,4-dihydroxy-2-butanone 4-phosphate → 6,7-Dimethyl-8-(1-D-ribityl)lumazine + 2 H2O + Phosphate | cytosol | 2.5.1.78 | WP_046743413.1 or WP_046744244.1 or (WP_046743413.1 and WP_046744244.1) | -
RBFSb: Riboflavin synthase | 2 6,7-Dimethyl-8-(1-D-ribityl)lumazine → 4-(1-D-Ribitylamino)-5-aminouracil + Riboflavin | cytosol | 2.5.1.9 | WP_046744244.1 or (WP_046743413.1 and WP_046744244.1) | -
FLVR: Flavin reductase | H+ + Nicotinamide adenine dinucleotide phosphate - reduced + Riboflavin → Nicotinamide adenine dinucleotide phosphate + Reduced riboflavin | cytosol | 1.5.1.41 | WP_046744487.1 | -
FLVRx: Flavin reductase (NAD) | H+ + Nicotinamide adenine dinucleotide - reduced + Riboflavin → Nicotinamide adenine dinucleotide + Reduced riboflavin | cytosol | 1.5.1.41 | WP_046744487.1 | -
RBFK: Riboflavin kinase | ATP + Riboflavin → ADP + FMN + H+ | cytosol | 2.7.1.26 | WP_046743992.1 | -
FMNAT: FMN adenylyltransferase | ATP + FMN + H+ → Flavin adenine dinucleotide oxidized + Diphosphate | cytosol | 2.7.7.2 | WP_046743992.1 | -
FMNRx: FMN reductase | FMN + H+ + Nicotinamide adenine dinucleotide - reduced → Reduced FMN + Nicotinamide adenine dinucleotide | cytosol | 1.5.1.42 | WP_046744821.1 | -
DHBSH: 2,3-dihydroxybenzoylserine hydrolase | 2,3-dihydroxybenzoylserine + H2O → 2,3-Dihydroxybenzoate + L-Serine | cytosol | - | - | -
DHBS: 2,3-dihydroxybenzoate adenylate synthase | 2,3-Dihydroxybenzoate + ATP + H+ → (2,3-Dihydroxybenzoyl)adenylate + Diphosphate | cytosol | 2.7.7.58 | - | -
ENTCS_1: Enterochelin synthase | 3 (2,3-Dihydroxybenzoyl)adenylate + 3 L-seryl-AMP → 6 AMP + Enterochelin + 6 H+ | cytosol | - | - | -
SERASr: (L-seryl)adenylate synthase | ATP + H+ + L-Serine ⇌ Diphosphate + L-seryl-AMP | cytosol | - | WP_046744453.1 | -
E4PD: Erythrose 4-phosphate dehydrogenase | D-Erythrose 4-phosphate + H2O + Nicotinamide adenine dinucleotide ⇌ 4-Phospho-D-erythronate + 2 H+ + Nicotinamide adenine dinucleotide - reduced | cytosol | 1.2.1.72 | WP_046743598.1 or WP_046744856.1 | -
PERD: Erythronate 4-phosphate (4per) dehydrogenase | 4-Phospho-D-erythronate + Nicotinamide adenine dinucleotide ⇌ H+ + Nicotinamide adenine dinucleotide - reduced + 2-Oxo-3-hydroxy-4-phosphobutanoate | cytosol | 1.1.1.290 | WP_046744002.1 | -
GDPDPK: GDP diphosphokinase | ATP + GDP → AMP + H+ + Guanosine 3',5'-bis(diphosphate) | cytosol | 2.7.6.5 | WP_046744229.1 | -
PPGPPDP: Guanosine-3',5'-bis(diphosphate) 3'-diphosphatase | H2O + Guanosine 3',5'-bis(diphosphate) → GDP + Diphosphate | cytosol | 3.1.7.2 | WP_046744208.1 | -
GTHRDHpp: Glutathione hydralase (periplasmic) | Reduced glutathione + H2O → Cys-Gly + L-Glutamate | periplasm | 3.4.19, 3.4.19.13 | WP_046745604.1 | -
GTPCI: GTP cyclohydrolase I | GTP + H2O → 2-Amino-4-hydroxy-6-(erythro-1,2,3-trihydroxypropyl)dihydropteridine triphosphate + Formate + H+ | cytosol | 3.5.4.16 | WP_046744371.1 or WP_046744705.1 | -
DNTPPA: Dihydroneopterin triphosphate pyrophosphatase | 2-Amino-4-hydroxy-6-(erythro-1,2,3-trihydroxypropyl)dihydropteridine triphosphate + H2O → Dihydroneopterin monophosphate + H+ + Diphosphate | cytosol | 3.6.1.67 | WP_046743163.1 or WP_046745251.1 | -
DNMPPA: Dihydroneopterin monophosphate dephosphorylase | Dihydroneopterin monophosphate + H2O → Dihydroneopterin + Phosphate | cytosol | 3.6.1.- | WP_046743163.1 or WP_046745251.1 | -
DHNPA2r: Dihydroneopterin aldolase reversible | Dihydroneopterin ⇌ 6-hydroxymethyl dihydropterin + Glycolaldehyde | cytosol | 4.1.2.25 | WP_046743450.1 or WP_046745501.1 | -
HPPK2: 6-hydroxymethyl-dihydropterin pyrophosphokinase | 6-hydroxymethyl dihydropterin + ATP → 6-hydroxymethyl-dihydropterin pyrophosphate + AMP + H+ | cytosol | 2.7.6.3 | - | -
GTPCII2: GTP cyclohydrolase II (25drapp) | GTP + 3 H2O → 2,5-Diamino-6-(ribosylamino)-4-(3H)-pyrimidinone 5'-phosphate + Formate + 2 H+ + Diphosphate | cytosol | 3.5.4.25 | WP_046744491.1 | -
DHPPDA2: Diaminohydroxyphosphoribosylaminopryrimidine deaminase (25drapp) | 2,5-Diamino-6-(ribosylamino)-4-(3H)-pyrimidinone 5'-phosphate + H+ + H2O → 5-Amino-6-(5'-phosphoribosylamino)uracil + Ammonium | cytosol | 3.5.4.26 | WP_052752899.1 | -
APRAUR: 5-amino-6-(5-phosphoribosylamino)uracil reductase | 5-Amino-6-(5'-phosphoribosylamino)uracil + H+ + Nicotinamide adenine dinucleotide phosphate - reduced → 5-Amino-6-(5'-phosphoribitylamino)uracil + Nicotinamide adenine dinucleotide phosphate | cytosol | 1.1.1.193 | WP_052752899.1 or (WP_046743413.1 and WP_046744244.1) | -
PMDPHT: Pyrimidine phosphatase | 5-Amino-6-(5'-phosphoribitylamino)uracil + H2O → 4-(1-D-Ribitylamino)-5-aminouracil + Phosphate | cytosol | 3.1.3.- | WP_046743413.1 and WP_046744244.1 | -
GTPDPK: GTP diphosphokinase | ATP + GTP → AMP + Guanosine 3'-diphosphate 5'-triphosphate + H+ | cytosol | 2.7.6.5 | WP_046744229.1 | -
GDPTPDP: Guanosine 3'-diphosphate 5'-triphosphate 3'-diphosphatase | Guanosine 3'-diphosphate 5'-triphosphate + H2O → GTP + Diphosphate | cytosol | 3.1.7.2 | WP_046744208.1 | -
ICHORS: Isochorismate synthase | Chorismate ⇌ Isochorismate | cytosol | 5.4.4.2 | WP_046744845.1 | -
IPDDI: Isopentenyl-diphosphate D-isomerase | Isopentenyl diphosphate ⇌ Dimethylallyl diphosphate | cytosol | 5.3.3.2 | WP_046745850.1 or WP_046746287.1 | -
DMATT: Dimethylallyltranstransferase | Dimethylallyl diphosphate + Isopentenyl diphosphate → Geranyl diphosphate + Diphosphate | cytosol | 2.5.1.1 | WP_046743749.1 or WP_046745675.1 | -
GRTT: Geranyltranstransferase | Geranyl diphosphate + Isopentenyl diphosphate → Farnesyl diphosphate + Diphosphate | cytosol | 2.5.1.10 | WP_046743749.1 or WP_046745675.1 | -
OCTDPS: Octaprenyl pyrophosphate synthase | Farnesyl diphosphate + 5 Isopentenyl diphosphate → All-trans-Octaprenyl diphosphate + 5 Diphosphate | cytosol | 2.5.1.90 | WP_046743749.1 | -
UDCPDPS: Undecaprenyl diphosphate synthase | Farnesyl diphosphate + 8 Isopentenyl diphosphate → 8 Diphosphate + Undecaprenyl diphosphate | cytosol | 2.5.1, 2.5.1.31, 2.5.1. | WP_046743881.1 | -
LIPOCT: Lipoyl(octanoyl) transferase | H+ + Octanoyl-ACP (n-C8:0ACP) → Acyl carrier protein + Octanoate (protein bound) | cytosol | - | WP_046746230.1 | -
LIPOS: Lipoate synthase | [4Fe-4S] iron-sulfur cluster + 2 S-Adenosyl-L-methionine + H+ + Nicotinamide adenine dinucleotide + Octanoate (protein bound) → [2Fe-2S] iron-sulfur cluster + 2 5'-Deoxyadenosine + 2 Fe2+ + Lipoate (protein bound) + 2 L-Methionine + Nicotinamide adenine dinucleotide - reduced | cytosol | - | WP_046743597.1 | -
BTS5: Biotin synthase | [2Fe-2S] iron-sulfur cluster + S-Adenosyl-L-methionine + Dethiobiotin → [2Fe-1S] desulfurated iron-sulfur cluster + Biotin + 5'-Deoxyadenosine + H+ + L-Methionine | cytosol | - | WP_046743094.1 | -
I2FE2SR: ISC [2Fe-2S] regeneration | [2Fe-1S] desulfurated iron-sulfur cluster + IscS with bound sulfur + IscU scaffold protein → 4 H+ + IscS sulfur acceptor protein + IscU with bound [2Fe-2S] cluster | cytosol | - | WP_046743036.1 and WP_046745770.1 | -
ICYSDS: ISC Cysteine desulfuration | L-Cysteine + IscS sulfur acceptor protein → L-Alanine + IscS with bound sulfur | cytosol | - | WP_046745770.1 | -
I2FE2SS2: ISC [2Fe-2S] Synthesis II | Flavin adenine dinucleotide reduced + 2 Fe2+ + 2 IscS with bound sulfur + IscU with bound [2Fe-2S] cluster → Flavin adenine dinucleotide oxidized + 6 H+ + 2 IscS sulfur acceptor protein + IscU with two bound [2Fe-2S] clusters | cytosol | - | WP_046743036.1 and WP_046745770.1 | -
I4FE4SR: ISC [4Fe-4S] Reduction | Flavin adenine dinucleotide reduced + 2 H+ + IscU with two bound [2Fe-2S] clusters → Flavin adenine dinucleotide oxidized + IscU with bound [4Fe-4S] cluster | cytosol | - | WP_046743036.1 and WP_046745770.1 | -
I4FE4ST: ISC [4Fe-4S] Transfer | 4 H+ + IscU with bound [4Fe-4S] cluster → [4Fe-4S] iron-sulfur cluster + IscU scaffold protein | cytosol | - | WP_046743036.1 and WP_046745770.1 | -
I2FE2ST: ISC [2Fe-2S] Transfer | 4 H+ + IscU with bound [2Fe-2S] cluster → [2Fe-2S] iron-sulfur cluster + IscU scaffold protein | cytosol | - | WP_046743036.1 and WP_046745770.1 | -
S2FE2SR: SUF [2Fe-2S] regeneration | [2Fe-1S] desulfurated iron-sulfur cluster + ATP + H2O + SufBCD scaffold complex + SufSE with bound sulfur → ADP + 5 H+ + Phosphate + SufBCD with bound [2Fe-2S] cluster + SufSE sulfur acceptor complex | cytosol | - | WP_046744052.1 and WP_046744054.1 and WP_046744055.1 and WP_046744076.1 and WP_046744177.1 | -
S2FE2ST: SUF [2Fe-2S] Transfer | 4 H+ + SufBCD with bound [2Fe-2S] cluster → [2Fe-2S] iron-sulfur cluster + SufBCD scaffold complex | cytosol | - | - | -
SCYSDS: SUF Cysteine desulfuration | L-Cysteine + SufSE sulfur acceptor complex → L-Alanine + SufSE with bound sulfur | cytosol | - | WP_046744076.1 and WP_046744177.1 | -
MOHMT: 3-methyl-2-oxobutanoate hydroxymethyltransferase | 3-Methyl-2-oxobutanoate + H2O + 5,10-Methylenetetrahydrofolate → 2-Dehydropantoate + 5,6,7,8-Tetrahydrofolate | cytosol | 2.1.2.11 | WP_046744851.1 | -
DPR: 2-dehydropantoate 2-reductase | 2-Dehydropantoate + H+ + Nicotinamide adenine dinucleotide phosphate - reduced → Nicotinamide adenine dinucleotide phosphate + (R)-Pantoate | cytosol | 1.1.1.169 | WP_046743284.1 | -
NADDP: NAD diphosphatase | H2O + Nicotinamide adenine dinucleotide → AMP + 2 H+ + NMN | cytosol | 3.6.1.9 | WP_046745442.1 | -
NMNAT: Nicotinamide-nucleotide adenylyltransferase | ATP + H+ + NMN → Nicotinamide adenine dinucleotide + Diphosphate | cytosol | 2.7.7.18 | WP_046743068.1 or WP_046743298.1 | -
NADK: NAD kinase | ATP + Nicotinamide adenine dinucleotide → ADP + H+ + Nicotinamide adenine dinucleotide phosphate | cytosol | 2.7.1.23 | WP_046743879.1 | -
NADS1: NAD synthase (nh3) | ATP + Deamino-NAD+ + Ammonium → AMP + H+ + Nicotinamide adenine dinucleotide + Diphosphate | cytosol | 6.3.1.5 | WP_046743743.1 | -
PYDXK: Pyridoxal kinase | ATP + Pyridoxal → ADP + H+ + Pyridoxal 5'-phosphate | cytosol | 2.7.1.35 | - | -
TMK: Thiamine kinase | ATP + Thiamin → ADP + H+ + Thiamin monophosphate | cytosol | 2.7.1.89 | - | -
TMPK: Thiamine-phosphate kinase | ATP + Thiamin monophosphate → ADP + Thiamine diphosphate | cytosol | 2.7.4.16 | WP_046744044.1 | -